SOSTDC1
Organism: Callithrix jacchus

Receptors in cell-cell communication lists:
1. LRP4: listed by ConnectomeDB2025; inferred from the human pair; PMID 19116665
2. LRP6: listed by ConnectomeDB2025; inferred from the human pair; PMID 12900447, 19553665